L-threonine degradation via propanoate pathway in Caenimonas koreensis DSM 17982

Class: Amino-acid degradation. Proteins placed by automatic annotation (unreviewed entries).

Sub-pathway: propanoate from L-threonine
Step 1 of 4: threonine ammonia-lyase (EC 4.3.1.19); L-serine ammonia-lyase (EC 4.3.1.17). Genes: GHT07_05750 (A0A844B522)
  L-threonine = 2-oxobutanoate + NH4(+) [RHEA:22108]
  L-serine = pyruvate + NH4(+) [RHEA:19169]
